Interaction of NuRD complexes with transcription factors

Organism: Gallus gallus
Source: Reactome R-GGA-9940951

Inferred computationally, by protein orthology, from the curated human pathway; names of forms and residue numbers follow that pathway's proteins.

PMID: 38971208, 35798615

Parent pathway: NuRD complex assembly

Steps, following the curated links (steps without a link are placed after those that make their inputs):

Step 1: ZNF827 and NR2C2,NR2F2 recruit NuRD to telomeric chromatin
ZNF827 + NuRD + Chromatin (H4K5ac, H4K8ac) + NR2C2,NR2F2 -> NR2C2,NR2F2:ZNF827:NuRD:H4K5,H4K8 Ac telomeric chromatin
Compartment: nucleoplasm
Where:
  NuRD = complex of HDAC1, HDAC2:MTA1, MTA2, MTA3:RBBP4, RBBP7:MBD2, MBD3:GATAD2A, GATAD2B, CHD3, CHD4, CHD5, CDK2AP1,CDK2AP2
  HDAC1, HDAC2:MTA1, MTA2, MTA3:RBBP4, RBBP7:MBD2, MBD3:GATAD2A, GATAD2B = complex of HDAC1, HDAC2:MTA1, MTA2, MTA3:RBBP4,RBBP7, MBD2,MBD3, SUMO1-GATAD2A, SUMO1-GATAD2B
  HDAC1, HDAC2:MTA1, MTA2, MTA3:RBBP4,RBBP7 = complex of 2 MTA1, MTA2, MTA3, 4 RBBP4, 2 HDAC1,HDAC2
  MTA1, MTA2, MTA3 = any of MTA1, MTA2, MTA3
  HDAC1,HDAC2 = any of HDAC1, HDAC2
  MBD2,MBD3 = any of MBD2(1-411), MBD3
  SUMO1-GATAD2A, SUMO1-GATAD2B = any of monoSUMO1-K33 GATAD2B, polySUMO1-K30, K487 GATAD2A
  monoSUMO1-K33 GATAD2B: with sumoylated lysine at 33
  polySUMO1-K30, K487 GATAD2A: with sumoylated lysine at 30, sumoylated lysine at 487
  CHD3, CHD4, CHD5 = any of LOC107050721, CHD4, CHD5
  CDK2AP1,CDK2AP2 = any of CDK2AP1, CDK2AP2
  Chromatin (H4K5ac, H4K8ac) = complex of Ghost homologue of dsDNA, Nucleosome (H4K5ac, H4K8ac)
  Nucleosome (H4K5ac, H4K8ac) = complex of 2 Histone H3, 2 Histone H2B, 2 2xAcK-HIST1H4A (H4-I), 2 Histone H2A
  Histone H3 = any of H3-VII (H3-I)(1-136), H3-X (H3-IX)
  Histone H2B = any of H2B-VI (H2B-I), Homologues of HIST3H2BB, H2BK1
  Homologues of HIST3H2BB = any of HIST1H2B5L, H2B-VI (H2B-I), H2B-V, H2B-VII, H2B-VIII
  2xAcK-HIST1H4A (H4-I): with N6-acetyl-L-lysine at 6, N6-acetyl-L-lysine at 9
  Histone H2A = any of HIST1H2AC homologue H2AC32, A0A8V0YLZ9(2-130), A0A8V0YLZ9(2-129), H2A-IX, H2AX
  NR2C2,NR2F2 = any of NR2C2, Homologues of NR2F2
  Homologues of NR2F2 = any of NR2F2
  NR2C2,NR2F2:ZNF827:NuRD:H4K5,H4K8 Ac telomeric chromatin = complex of ZNF827, NuRD, Chromatin (H4K5ac, H4K8ac), NR2C2,NR2F2
PMID: 35790854, 25150861, 26581522, 30045876
Follows, from another pathway: CHD and CDK2AP subunits are recruited to NuRD (in NuRD complex assembly)
Leads to: step 2

Step 2: NuRD deacetylates telomeric nucleosomes
NR2C2,NR2F2:ZNF827:NuRD:H4K5,H4K8 Ac telomeric chromatin + 2 H2O -> 2 acetate + NR2C2,NR2F2:ZNF827:NuRD:telomeric chromatin
Compartment: nucleoplasm
Catalysed by: NR2C2,NR2F2:ZNF827:NuRD:H4K5,H4K8 Ac telomeric chromatin, histone deacetylase activity (active unit: HDAC1,HDAC2) (EC 3.5.1.98)
Where:
  NR2C2,NR2F2:ZNF827:NuRD:telomeric chromatin = complex of ZNF827, NuRD, Chromatin, NR2C2,NR2F2
  Chromatin = complex of Nucleosome, DNA
  Nucleosome = complex of 2 Histone H3, 2 Histone H2B, 2 H4-I, 2 Histone H2A
PMID: 35790854, 25150861, 26581522, 30045876

Step 3: GATAD2A NuRD binds ZMYND8:ZNF532:ZNF592:ZNF687
GATAD2A NuRD + ZMYND8:ZNF532:ZNF592:ZNF687 -> ZMYND8:ZNF532:ZNF592:ZNF687:GATAD2A NuRD
Compartment: nucleoplasm
Where:
  GATAD2A NuRD = complex of CHD3, CHD4, CHD5, HDAC1,HDAC2:MTA1,MTA2,MTA3:RBBP4, RBBP7:MBD2,MBD3:GATAD2A, CDK2AP1,CDK2AP2
  HDAC1,HDAC2:MTA1,MTA2,MTA3:RBBP4, RBBP7:MBD2,MBD3:GATAD2A = complex of HDAC1, HDAC2:MTA1, MTA2, MTA3:RBBP4,RBBP7, MBD2,MBD3, polySUMO1-K30, K487 GATAD2A
  ZMYND8:ZNF532:ZNF592:ZNF687 = complex of ZNF532, ZNF592, ZMYND8, ZNF687
  ZMYND8:ZNF532:ZNF592:ZNF687:GATAD2A NuRD = complex of GATAD2A NuRD, ZMYND8:ZNF532:ZNF592:ZNF687
PMID: 27732854, 21620140, 30134174, 25593309, 23201125, 23066101

Step 4: NuRD binds Ikaros family member proteins
NuRD + IKZF1,IKZF2,IKZF3 -> IKZF1,IKZF2,IKZF3:NuRD
Compartment: nucleoplasm
Where:
  IKZF1,IKZF2,IKZF3 = any of IKZF1, IKZF2, IKZF3
  IKZF1,IKZF2,IKZF3:NuRD = complex of NuRD, IKZF1,IKZF2,IKZF3
PMID: 10357820, 25474253, 10970879, 9512513, 22080921, 26655717, 12620233, 17681952, 9143685, 29278858, 17646674, 7969165, 10978333, 10204490, 28318487, 8895580
Follows, from another pathway: CHD and CDK2AP subunits are recruited to NuRD (in NuRD complex assembly)

Step 5: PHF6 binds NuRD
NuRD + PHF6 -> PHF6:NuRD
Compartment: nucleoplasm
Where:
  PHF6:NuRD = complex of NuRD, PHF6
PMID: 25601084, 37061424, 27633282, 21514168, 38813086, 24554700, 22720776, 36008597
Follows, from another pathway: CHD and CDK2AP subunits are recruited to NuRD (in NuRD complex assembly)

Members (39): A0A8V0YLZ9, CDK2AP1, CDK2AP2, CHD4, CHD5, GATAD2A, GATAD2B, H2A-IX, H2AC32, H2AX, H2B-I, H2B-V, H2B-VII, H2B-VIII, H2BK1, H3-I, H3-IX, H4-I, HDAC1, HDAC2, HIST1H2B5L, IKZF1, IKZF2, IKZF3, LOC107050721, MBD2, MBD3, MTA1, MTA2, MTA3, NR2C2, NR2F2, PHF6, RBBP4, ZMYND8, ZNF532, ZNF592, ZNF687, ZNF827